A KEGG organism pathway
Organism: Desulfovibrio ferrophilus (Prokaryotes > Bacteria > Thermodesulfobacteriota > Desulfovibrio)
Projected from a reference pathway through KEGG orthologs, so not all of it need apply to this organism.

Interactions and regulation (reference wiring, genes placed by orthology)
* Key: -> activation, -| inhibition, => induced expression, =| repressed expression, --- binding, -+- dissociation, ..> indirect effect, -/- lost interaction, ... state change.
* Orthophosphate is linked to DFE_3211 [phoR] (relation type not given)
* DFE_0931 [cpxA] -> ompR (phosphorylation)
* ompR => DFE_0725 [degP]/DFE_2004 [degP]
* DFE_1179 [csrA] => gacS
* glnD -> glnK
* Nitrogen is linked to DFE_0579 [ntrY] (relation type not given)
* DFE_0579 [ntrY] -> DFE_0582 [ntrX] (phosphorylation)
* DFE_0582 [ntrX] => DFE_0203 [nifA]/DFE_1480 [nifA]
* DFE_0124 [zraR] => DFE_2208 [zraP]
* the complex of DFE_0491 [cheA]/DFE_0772 [cheA] + DFE_0055 [mcp] group (DFE_0055 [mcp], DFE_0195 [mcp], DFE_0231 [mcp], DFE_0324 [mcp], DFE_1304 [mcp], DFE_1335 [mcp], DFE_1348 [mcp], DFE_1383 [mcp], DFE_1427 [mcp], DFE_1524 [mcp], DFE_1668 [mcp], DFE_1882 [mcp], DFE_1894 [mcp], DFE_1945 [mcp], DFE_2005 [mcp], DFE_2448 [mcp], DFE_2831 [mcp], DFE_2925 [mcp], DFE_3132 [mcp], DFE_3174 [mcp], DFE_3301 [mcp]) + cheW group (cheW, DFE_0168 [cheW], DFE_0489 [cheW], DFE_1360 [cheW], DFE_3300 [cheW]) -> DFE_0490 [cheY] group (DFE_0490 [cheY], DFE_0671 [cheY], DFE_0771 [cheY], DFE_1250 [cheY], DFE_1538 [cheY], DFE_1598 [cheY], DFE_2873 [cheY]); DFE_0484 [cheB]/DFE_0774 [cheB]; cheV/DFE_1275 [cheV] (phosphorylation)
* DFE_0484 [cheB]/DFE_0774 [cheB] -| DFE_0055 [mcp] group (demethylation)
* DFE_0486 [cheR]/DFE_0773 [cheR]/DFE_2481 [cheR] -> DFE_0055 [mcp] group (methylation)
* AI-2 is linked to DFE_2651 [luxP] (relation type not given)
* DFE_0118 [lytS] -> DFE_0119 [lytT] (phosphorylation)
* DFE_0649 [regA] => DFE_0064 [CYC]; DFE_0203 [nifA]/DFE_1480 [nifA]; DFE_1759 [CYTB]; DFE_2918 [cydA]; DFE_2917 [cydB]
* DFE_0086 [flgM]/DFE_1177 [flgM] -| fliA

Genes
* DFE_3211: multi-sensor signal transduction histidine kinase [K07636; EC 2.7.13.3]
* DFE_0508: ABC-type phosphate transport system, periplasmic component [K02040]
* DFE_3201: phosphate binding protein [K02040]
* DFE_2803: response regulator receiver [K07659]
* DFE_0931: signal transduction histidine kinase [K07640; EC 2.7.13.3]
* ompR (DFE_0932): two-component response transcriptional regulator OmpR family [K07662]
* DFE_0725: protease Do [K04771; EC 3.4.21.107]
* DFE_2004: peptidase S1 and S6, chymotrypsin/Hap [K04771; EC 3.4.21.107]
* DFE_3227: outer membrane efflux protein [K07796]
* DFE_3226: efflux transporter, RND family, MFP subunit [K07798]
* DFE_3225: heavy metal efflux pump CzcA [K07787]
* DFE_0352: flagellin domain-containing protein [K02406]
* DFE_0942: flagellin domain-containing protein [K02406]
* DFE_0943: flagellin domain-containing protein [K02406]
* DFE_1910: flagellin domain-containing protein [K02406]
* DFE_2105: flagellin domain-containing protein [K02406]
* DFE_2171: flagellin domain-containing protein [K02406]
* DFE_2355: flagellin domain-containing protein [K02406]
* fliA (DFE_1249): RNA polymerase sigma factor for flagellar operon [K02405]
* DFE_0132: MotA/TolQ/ExbB proton channel [K02556]
* DFE_1378: MotA/TolQ/ExbB proton channel [K02556]
* motA (DFE_1976): chemotaxis protein MotA [K02556]
* DFE_2179: MotA/TolQ/ExbB proton channel [K02556]
* pomA (DFE_2679): chemotaxis protein PomA [K02556]
* dnaA (DFE_0240): chromosomal replication initiator protein dnaA [K02313]
* DFE_2713: chromosomal replication initiator protein dnaA [K02313]
* DFE_3051: peptidase M15D vanX D-ala-D-ala dipeptidase [K08641; EC 3.4.13.22]
* DFE_3104: CheY-like receiver, AAA-type ATPase and DNA-binding domain-containing response regulator [K02490]
* DFE_0118: signal transduction histidine kinase, LytS [K07704; EC 2.7.13.3]
* DFE_0119: two component transcriptional regulator, LytTR family [K07705]
* DFE_0611: major facilitator superfamily MFS_1 [K08177]
* gacS (DFE_1806): putative hybrid sensor [K07678; EC 2.7.13.3]
* DFE_1179: carbon storage regulator CsrA [K03563]
* DFE_2500: fatty acid desaturase [K10255; EC 1.14.19.23, 1.14.19.45]
* DFE_1392: flp/fap pilin component [K02651]
* cpaB (DFE_1394): Flp pilus assembly protein CpaB [K02279]
* DFE_1395: type II and III secretion system protein [K02280]
* DFE_1397: response regulator receiver protein [K02282]
* DFE_1398: type II secretion system protein E [K02283; EC 7.4.2.8]
* DFE_1399: bacterial type II secretion system F domain protein [K12510]
* DFE_1400: type II secretion system protein [K12511]
* glnD (DFE_0302): bifunctional uridylyltransferase/uridylyl-removing enzyme [K00990; EC 2.7.7.59]
* glnK (DFE_0301): nitrogen regulatory protein P-II [K04751]
* DFE_1010: glutamine synthetase [K01915; EC 6.3.1.2]
* glnA_1 (DFE_2790): glutamine synthetase, type I [K01915; EC 6.3.1.2]
* DFE_0579: multi-sensor signal transduction histidine kinase [K13598; EC 2.7.13.3]
* DFE_0582: Fis family transcriptional regulator [K13599]
* DFE_0203: Fis family transcriptional regulator [K02584]
* DFE_1480: fis family transcriptional regulator [K02584]
* DFE_0124: sigma-54 dependent transcriptional regulator [K07713]
* DFE_2208: zinc resistance-associated protein [K07803]
* DFE_0447: two component, sigma54 specific, transcriptional regulator, Fis family [K07714]
* DFE_1283: PAS modulated sigma54 specific transcriptional regulator, Fis family [K07714]
* DFE_0847: RNA polymerase sigma 54 subunit RpoN [K03092]
* DFE_1438: sigma 54 interacting domain protein [K07715]
* DFE_0486: chemotaxis protein CheR [K00575; EC 2.1.1.80]
* DFE_0773: chemotaxis protein methyltransferase [K00575; EC 2.1.1.80]
* DFE_2481: chemotaxis protein CheR [K00575; EC 2.1.1.80]
* DFE_0055: methyl-accepting chemotaxis sensory transducer with Cache sensor [K03406]
* DFE_0195: methyl-accepting chemotaxis sensory transducer with Pas/Pac sensor [K03406]
* DFE_0231: methyl-accepting chemotaxis sensory transducer with Cache sensor [K03406]
* DFE_0324: HAMP domain protein [K03406]
* DFE_1304: methyl-accepting chemotaxis sensory transducer [K03406]
* DFE_1335: methyl-accepting chemotaxis sensory transducer [K03406]
* DFE_1348: methyl-accepting chemotaxis sensory transducer with Cache sensor [K03406]
* DFE_1383: sensory box protein [K03406]
* DFE_1427: methyl-accepting chemotaxis sensory transducer [K03406]
* DFE_1524: methyl-accepting chemotaxis sensory transducer with Cache sensor [K03406]
* DFE_1668: methyl-accepting chemotaxis sensory transducer with Cache sensor [K03406]
* DFE_1882: chemotaxis sensory transducer [K03406]
* DFE_1894: methyl-accepting chemotaxis protein [K03406]
* DFE_1945: HAMP domain protein [K03406]
* DFE_2005: methyl-accepting chemotaxis sensory transducer with Pas/Pac sensor [K03406]
* DFE_2448: methyl-accepting chemotaxis protein [K03406]
* DFE_2831: methyl-accepting chemotaxis sensory transducer with Pas/Pac sensor [K03406]
* DFE_2925: methyl-accepting chemotaxis sensory transducer with Pas/Pac sensor [K03406]
* DFE_3132: methyl-accepting chemotaxis sensory transducer [K03406]
* DFE_3174: methyl-accepting chemotaxis sensory transducer [K03406]
* DFE_3301: methyl-accepting chemotaxis sensory transducer, class 34H [K03406]
* DFE_0168: CheW protein [K03408]
* DFE_0489: CheW protein [K03408]
* cheW (DFE_0889): chemotaxis protein CheW [K03408]
* DFE_1360: CheW protein [K03408]
* DFE_3300: chemotaxis protein CheW [K03408]
* DFE_0491: CheA signal transduction histidine kinase [K03407; EC 2.7.13.3]
* DFE_0772: CheA signal transduction histidine kinase [K03407; EC 2.7.13.3]
* DFE_0490: response regulator receiver protein [K03413]
* DFE_0671: response regulator receiver protein [K03413]
* DFE_0771: response regulator receiver protein [K03413]
* DFE_1250: response regulator receiver protein [K03413]
* DFE_1538: response regulator receiver protein [K03413]
* DFE_1598: response regulator receiver protein [K03413]
* DFE_2873: putative response regulator receiver protein [K03413]
* DFE_0484: response regulator receiver modulated CheB methylesterase [K03412; EC 3.1.1.61, 3.5.1.44]
* DFE_0774: protein glutamate methylesterase CheB [K03412; EC 3.1.1.61, 3.5.1.44]
* cheV (DFE_1257): chemotaxis protein CheV [K03415]
* DFE_1275: response regulator receiver modulated CheW protein [K03415]
* DFE_2651: autoinducer 2-binding periplasmic protein LuxP [K10910]
* DFE_0017: TRAP transporter solute receptor, DctP family protein [K11688]
* DFE_0270: TRAP dicarboxylate transporter subunit DctP [K11688]
* DFE_2438: TRAP dicarboxylate transporter, DctP subunit [K11688]
* DFE_2706: TRAP dicarboxylate transporter-DctP subunit [K11688]
* DFE_3048: TRAP dicarboxylate transporter subunit DctP [K11688]
* DFE_3326: family 7 extracellular solute-binding protein [K11688]
* dctQ (DFE_0015): DctQ, TRAP-type C4-dicarboxylate transport system [K11689]
* DFE_0269: TRAP dicarboxylate transporter subunit DctQ [K11689]
* DFE_2437: TRAP transporter, DctQ-like membrane protein [K11689]
* DFE_2707: tripartite ATP-independent periplasmic transporter, DctQ component family protein [K11689]
* DFE_3049: tripartite AtP-independent periplasmic transporter subunit DctQ [K11689]
* DFE_3325: tripartite AtP-independent periplasmic transporter subunit DctQ [K11689]
* DFE_0014: TRAP dicarboxylate transporter subunit DctM [K11690]
* DFE_0268: TRAP dicarboxylate transporter subunit DctM [K11690]
* DFE_2436: TRAP transporter, DctM subunit [K11690]
* DFE_2708: TRAP dicarboxylate transporter, DctM subunit [K11690]
* DFE_3050: TRAP dicarboxylate transporter subunit DctM [K11690]
* DFE_3324: TRAP dicarboxylate transporter subunit DctM [K11690]
* DFE_2364: cyclic nucleotide-binding protein [K10914]
* DFE_0649: response regulator receiver protein [K15012]
* DFE_1759: cytochrome b/b6 family protein [K00412]
* DFE_0064: cytochrome c class I [K08738]
* DFE_2918: cytochrome bd ubiquinol oxidase subunit I [K00425; EC 7.1.1.7]
* DFE_2917: cytochrome d ubiquinol oxidase subunit II [K00426; EC 7.1.1.7]
* DFE_3222: outer membrane efflux protein [K12340]
* DFE_2548: Polysaccharide export protein [K01991]
* DFE_0086: flagellar biosynthesis anti-sigma factor protein FlgM [K02398]
* DFE_1177: putative anti-sigma-28 factor, FlgM family protein [K02398]

Name of this pathway: Two-component system - Desulfovibrio ferrophilus
KEGG pathway dfl02020
Class: Environmental Information Processing > Signal transduction
